External stimuli response > temperature > sensing and signalling > temperature sensor protein (PHY-B)
Beta vulgaris, MapMan bin assignment (PLAZA 5.0)

Identifier: 26.4.1.2
Parent bin: External stimuli response > temperature > sensing and signalling

Genes assigned to this bin (1):
- EL10Ac3g05509
